Organism: Actinocatenispora sera NBRC 101916, genome GCF_018324685.1 (Actinomycetota); 5 of 8 orthologous groups of one pathway present.

- PdxB, 4-phosphoerythronate dehydrogenase (COG1052; EC 1.1.1.290): Asera_RS29220 (WP_244844241.1, 301 aa)
  4-phospho-D-erythronate + NAD(+) = (R)-3-hydroxy-2-oxo-4-phosphooxybutanoate + NADH + H(+)
- dxs, Deoxyxylulose-5-phosphate synthase (COG1154; EC 2.2.1.7): Asera_RS11805 (WP_030449157.1, 607 aa), Asera_RS19965 (WP_051801726.1, 649 aa)
  D-glyceraldehyde 3-phosphate + pyruvate + H(+) = 1-deoxy-D-xylulose 5-phosphate + CO2
- pdxH, Pyridoxine/pyridoxamine 5'-phosphate oxidase (COG0259; EC 1.4.3.5): Asera_RS01845 (WP_035298200.1, 207 aa), Asera_RS22630 (WP_030445997.1, 216 aa)
  (1) pyridoxamine 5'-phosphate + O2 + H2O = pyridoxal 5'-phosphate + H2O2 + NH4(+). (2) pyridoxine 5'-phosphate + O2 = pyridoxal 5'-phosphate + H2O2
- SNZ1, Pyridoxal 5'-phosphate synthase subunit PdxS (COG0214; EC 4.3.3.6): Asera_RS23515 (WP_030447369.1, 307 aa)
  aldehydo-D-ribose 5-phosphate + D-glyceraldehyde 3-phosphate + L-glutamine = pyridoxal 5'-phosphate + L-glutamate + phosphate + 3 H2O + H(+)
- SNZ2, Pyridoxal 5'-phosphate synthase subunit PdxT (glutamine amidotransferase) (COG0311; EC 4.3.3.6): Asera_RS23510 (WP_280529742.1, 221 aa)
  aldehydo-D-ribose 5-phosphate + D-glyceraldehyde 3-phosphate + L-glutamine = pyridoxal 5'-phosphate + L-glutamate + phosphate + 3 H2O + H(+)
Not found in this genome: pdxA (COG1995), pdxJ (COG0854), pdxK (COG2240)

Pathway or system: Pyridoxal phosphate biosynthesis.
